A KEGG organism pathway
Organism: Parvibaculum lavamentivorans (Prokaryotes > Bacteria > Alphaproteobacteria > Parvibaculum)
Projected from a reference pathway through KEGG orthologs, so not all of it need apply to this organism.

Interactions and regulation (reference wiring, genes placed by orthology):
Key: -> activation, -| inhibition, => induced expression, =| repressed expression, --- binding, -+- dissociation, ..> indirect effect, -/- lost interaction, ... state change.
Plav_2181 [fliN]/Plav_2775 [fliN] -| Plav_2212 [cheY]/Plav_2686 [cheY]/Plav_3298 [cheY] (dephosphorylation)
Plav_2212 [cheY]/Plav_2686 [cheY]/Plav_3298 [cheY] ..> the complex of Plav_2181 [fliN]/Plav_2775 [fliN] + Plav_2564 [fliM] + Plav_2183 [fliG]
the complex of Plav_2181 [fliN]/Plav_2775 [fliN] + Plav_2564 [fliM] + Plav_2183 [fliG] ..> the complex of Plav_2887 [motA] + Plav_2886 [motB]

Genes:
Plav_2212: response regulator receiver protein [K03413]
Plav_2686: response regulator receiver protein [K03413]
Plav_3298: response regulator receiver protein [K03413]
Plav_2183: flagellar motor switch protein FliG [K02410]
Plav_2564: flagellar motor switch protein FliM [K02416]
Plav_2181: flagellar motor switch protein FliN [K02417]
Plav_2775: surface presentation of antigens (SPOA) protein [K02417]
Plav_2887: MotA/TolQ/ExbB proton channel [K02556]
Plav_2886: OmpA/MotB domain protein [K02557]

This pathway is Bacterial chemotaxis - Parvibaculum lavamentivorans.
KEGG pathway pla02030
Class: Cellular Processes > Cell motility

Chemotaxis is the process by which cells sense chemical gradients in their environment and then move towards more favorable conditions. In chemotaxis, events at the receptors control autophosphorylation of the CheA histidine kinase, and the phosphohistidine is the substrate for the response regulator CheY, which catalyzes the transfer of the phosphoryl group to a conserved aspartate. The resulting CheY-P can interact with the switch mechanism in the motor. This interaction causes a change in behavior, such as in direction or speed of rotation of flagella.
